Organism: Chara braunii
Source: MapMan bin assignment (PLAZA 5.0)

Genes assigned to this bin (1):
- CBR_g40185

MapMan bin: RNA processing > organelle machinery > RNA modification > rRNA methylation > rRNA methyltransferase (CMAL)
Identifier: 16.11.3.2.1
Parent bin: RNA processing > organelle machinery > RNA modification > rRNA methylation
